Organism: Grimontia hollisae CIP 101886
Category: Metabolite Pathway / Metabolic
Propagated by homology from SMP0000833

## Description
Asparagine is an amino acid used in protein synthesis, specifically the biosynthesis of glycoproteins. In E.coli, L-asparagine can be synthesized from L-aspartic acid by either utilizing asparagine synthetase B with L-glutamine or ammonia. Both reactions are driven by ATP however the reaction with ammonia utilizes both asparagine synthetase B and aspartate-ammonia ligase.

## Reactions among these elements
1. L-Asparagine + Water => L-Aspartic acid + Ammonium; catalyst: asparaginase
2. L-Aspartic acid + Oxoglutaric acid => Oxalacetic acid + L-Glutamic acid; catalyst: Aspartate aminotransferase

## Proteins
Aspartate aminotransferase; Aminopeptidase

## Genes in the diagram
VHA_002997, VHA_000007, VHA_001112, VHA_000370, VHA_001553

## Compounds and other labels in the diagram
Adenosine monophosphate; Adenosine triphosphate; Ammonium; Hydrogen Ion; L-Asparagine; L-Aspartic acid; L-Glutamic acid; L-Glutamine; Oxalacetic acid; Oxoglutaric acid; Protein; Pyrophosphate; Water

Pathway: Asparagine Biosynthesis (SMP0395142, PW405502)